Organism: Cellulomonas terrae. Proteins placed by automatic annotation (unreviewed entries).

Sub-pathway: D-xylulose 5-phosphate from L-arabinose (bacterial route)
Step 1 of 3: L-arabinose isomerase (EC 5.3.1.4). Genes: araA (CTE05_03430, A0A511JFR6)
  beta-L-arabinopyranose = L-ribulose [RHEA:14821]

Pathway: L-arabinose degradation via L-ribulose (carbohydrate degradation) in Cellulomonas terrae.
